1,6-anhydro-N-acetylmuramate degradation in Sphingobacterium olei

Class: Amino-sugar metabolism. Proteins placed by automatic annotation (unreviewed entries).

Member: anhydro-N-acetylmuramic acid kinase (EC 2.7.1.170). Genes: anmK (FAZ15_06565, A0A4U0P491)
  1,6-anhydro-N-acetyl-beta-muramate + ATP + H2O = N-acetyl-D-muramate 6-phosphate + ADP + H(+) [RHEA:24952]
